# Oceanithermus profundus DSM 14977

Carbohydrate-active enzymes of this genome, by CAZy family (locus or protein name [GenBank protein]).
Taxonomy ID: 670487
Lineage: cellular organisms; Bacteria; Thermotogati; Deinococcota; Deinococci; Thermales; Thermaceae; Oceanithermus; Oceanithermus profundus
Glycoside Hydrolases (GH) in 14 proteins; GlycosylTransferases (GT) in 12 proteins; Polysaccharide Lyases (PL) in 1 proteins; Carbohydrate Esterases (CE) in 3 proteins; Carbohydrate-Binding Modules (CBM) in 4 proteins

GH3 (2): Ocepr_0410 [ADR35870.1]; Ocepr_0426 [ADR35886.1]
GH13 (4): Ocepr_1771 [ADR37224.1]; Ocepr_0606 [ADR36064.1]; Ocepr_1487 [ADR36941.1]; Ocepr_2115 [ADR37565.1]
GH23 (2): Ocepr_1846 [ADR37298.1]; Ocepr_2339 [ADR37787.1]
GH31 (1): Ocepr_0509 [ADR35968.1]
GH39 (1): Ocepr_0156 [ADR35619.1]
GH57 (1): Ocepr_0258 [ADR35720.1]
GH77 (1): Ocepr_1302 [ADR36759.1]
GT2 (1): Ocepr_1088 [ADR36545.1]
GT4 (2): Ocepr_0576 [ADR36034.1]; Ocepr_1770 [ADR37223.1]
GT5 (1): Ocepr_0053 [ADR35517.1]
GT26 (2): Ocepr_0809 [ADR36266.1]; Ocepr_2163 [ADR37613.1]
GT28 (2): Ocepr_1273 [ADR36730.1]; Ocepr_2091 [ADR37541.1]
GT35 (1): Ocepr_0948 [ADR36405.1]
GT51 (1): Ocepr_1848 [ADR37300.1]
GT119 (2): Ocepr_0981 [ADR36438.1]; Ocepr_1272 [ADR36729.1]
PL9 (1): Ocepr_0195 [ADR35658.1]
CE4 (1): Ocepr_2092 [ADR37542.1]
CE9 (1): Ocepr_1894 [ADR37346.1]
CE14 (1): Ocepr_1524 [ADR36977.1]
CBM48+GH13 (1): Ocepr_0607 [ADR36065.1]
CBM50 (1): Ocepr_2109 [ADR37559.1]
CBM50+CBM50 (1): Ocepr_0331 [ADR35791.1]
CBM50+GHnc (1): Ocepr_1114 [ADR36571.1]